NAD(+) biosynthesis in Phytoactinopolyspora alkaliphila

Class: Cofactor biosynthesis. Proteins placed by automatic annotation (unreviewed entries).

Sub-pathway: iminoaspartate from L-aspartate (oxidase route)
Step 1 of 1: L-aspartate oxidase (EC 1.4.3.16). Genes: G1H11_05970 (A0A6N9YIU2)
  L-aspartate + O2 = iminosuccinate + H2O2 [RHEA:25876]

Sub-pathway: nicotinate D-ribonucleotide from nicotinate
Step 1 of 1: nicotinate phosphoribosyltransferase (EC 6.3.4.21). Genes: G1H11_12755 (A0A6N9YMN1)
  5-phospho-alpha-D-ribose 1-diphosphate + nicotinate + ATP + H2O = nicotinate beta-D-ribonucleotide + ADP + phosphate + diphosphate [RHEA:36163]

Sub-pathway: quinolinate from iminoaspartate
Step 1 of 1: quinolinate synthase (EC 2.5.1.72). Genes: nadA (G1H11_23645, A0A6N9YU12)
  iminosuccinate + dihydroxyacetone phosphate = quinolinate + phosphate + 2 H2O + H(+) [RHEA:25888]

Sub-pathway: nicotinate D-ribonucleotide from quinolinate
Step 1 of 1: nicotinate-nucleotide diphosphorylase (carboxylating) (EC 2.4.2.19). Genes: G1H11_05965 (A0A6N9YIR5), nadC (G1H11_17555, A0A6N9YQK8)
  nicotinate beta-D-ribonucleotide + CO2 + diphosphate = quinolinate + 5-phospho-alpha-D-ribose 1-diphosphate + 2 H(+) [RHEA:12733]

Sub-pathway: deamido-NAD(+) from nicotinate D-ribonucleotide
Step 1 of 1: nicotinate-nucleotide adenylyltransferase (EC 2.7.7.18). Genes: nadD (G1H11_20525, A0A6N9YSA9)
  nicotinate beta-D-ribonucleotide + ATP + H(+) = deamido-NAD(+) + diphosphate [RHEA:22860]

Sub-pathway: NAD(+) from deamido-NAD(+) (L-Gln route)
Step 1 of 1: NAD(+) synthase (glutamine-hydrolyzing) (EC 6.3.5.1). Genes: nadE (G1H11_15060, A0A6N9YNV2)
  deamido-NAD(+) + L-glutamine + ATP + H2O = L-glutamate + AMP + diphosphate + NAD(+) + H(+) [RHEA:24384]
